Organism: Tarenaya hassleriana
Source: MapMan bin assignment (PLAZA 5.0)

Subgroup 1 (2):
THA.LOC104798542, THA.LOC104814371

Activating E1 heterodimer (2):
THA.LOC104816043, THA.LOC104800990

E2 (4):
THA.LOC104819806, THA.LOC104807554, THA.LOC104824939, THA.LOC104804226

Ligase E3 activities (5):
THA.LOC104816986, THA.LOC104810272, THA.LOC104815338, THA.LOC104826593, THA.LOC104811002

MapMan bin: Protein homeostasis > ubiquitin-proteasome system > ubiquitin-fold protein conjugation > RUB/NEDD8 conjugation (neddylation)
Identifier: 19.2.2.3
Parent bin: Protein homeostasis > ubiquitin-proteasome system > ubiquitin-fold protein conjugation
Child terms with annotated genes: Protein homeostasis > ubiquitin-proteasome system > ubiquitin-fold protein conjugation > RUB/NEDD8 conjugation (neddylation) > ubiquitin-fold protein (RUB) (2); Protein homeostasis > ubiquitin-proteasome system > ubiquitin-fold protein conjugation > RUB/NEDD8 conjugation (neddylation) > RUB activating E1 heterodimer (2); Protein homeostasis > ubiquitin-proteasome system > ubiquitin-fold protein conjugation > RUB/NEDD8 conjugation (neddylation) > RUB conjugation E2 protein (RCE1) (4); Protein homeostasis > ubiquitin-proteasome system > ubiquitin-fold protein conjugation > RUB/NEDD8 conjugation (neddylation) > RUB ligase E3 activities (5)
